Organism: Drepanopeziza brunnea f. sp. 'multigermtubi' MB_m1. Proteins placed by automatic annotation (unreviewed entries).

Sub-pathway: pyridoxal 5'-phosphate from pyridoxine 5'-phosphate
Step 1 of 1: pyridoxal 5'-phosphate synthase (EC 1.4.3.5). Genes: MBM_09458 (K1XIW3)
  pyridoxine 5'-phosphate + O2 = pyridoxal 5'-phosphate + H2O2 [RHEA:15149]
  pyridoxamine 5'-phosphate + O2 + H2O = pyridoxal 5'-phosphate + H2O2 + NH4(+) [RHEA:15817]

Pathway: pyridoxal 5'-phosphate salvage (cofactor metabolism) in Drepanopeziza brunnea f. sp. 'multigermtubi' MB_m1.
